Target: A6KLN8
Organism: Rattus norvegicus (translated from human by orthology)
Identifier: A6KLN8

Regulation collected from pathway and interaction resources:
1. Ep300 activates A6KLN8 [BioGRID, HINT, SPIKE; PMID 21875947, 37660055, 10545121, 11689448, 11691934, 11830591, 11884585, 11983172, 12237408, 12498683, 14585496, 14752096, 15136563, 15308690, 15611041, 15834423, 15951563, 16109717, 16287840, 16415179, 16717280, 18838386, 19270680, 19801601, 20368990, 20587414, 23415232, 23587423, 23870121, 23934153, 24722339, 27208796, 27585400, 28844863, 29033323, 30110629, 30428346, 30902546, 35754730, 35945219, 8945521, 11509556, 19158375]
2. Aurkb (Aurora kinase B) inhibits (majority of sources) or activates A6KLN8 [BioGRID, HINT, HPRD, PhosphoNetworks, PhosphoPoint, PhosphoSite, SIGNOR, SPIKE, dbPTM, iPTMnet, phosphoELM; PMID 20929775, 11756469, 18477699, 21397507, 21658950, 24571573, 10949293, 11278789, 12082625, 15108802, 15249581, 17938195, 11856369, 12588998, 14583461, 21282660, 12234980, 16222246, 10464286, 12560483, 15681610, 15684425, 16185088, 16457588, 17924679, 19007248]
3. Map3k20 acts on A6KLN8 [PhosphoSite; PMID 11441012, 12082625, 12686604, 15010460, 15681610, 15684425, 16407273, 16452462, 16457588, 17158874, 17644761, 18418070, 19407812, 19956839, 20089855, 20864036, 21282660, 21514157, 21804608, 21820363, 26028030, 26607113, 28319064, 31064875, 34635673]
4. Crebbp activates A6KLN8 [HINT, SPIKE; PMID 10097092, 11585930, 12566391, 12665567, 14720327, 15005629, 15616580, 16122695, 19270680, 23415232, 28630323, 28815970, 30110629, 37460559, 11509556, 19056256]
5. Kat2b activates (majority of sources) or inhibits A6KLN8 [BioGRID, HINT, SIGNOR, SPIKE; PMID 10777508, 10545121, 10891493, 11818576, 11830591, 14752096, 15005629, 15611041, 15616580, 16415179, 18663001, 22100137, 23415232, 31545241, 34811519, 16096646]
6. A0A0G2K736 activates (majority of sources) or inhibits A6KLN8 [BioGRID, HINT, Lit-BM-17, SIGNOR, SPIKE; PMID 15620353, 16223729, 20228790, 16079794, 16140033, 16956976, 17529991, 17687328, 20164337, 20389281, 28336409, 31152129, 18343668, 20210320]
7. Kmt2a activates A6KLN8 [BioGRID, HINT, IntAct, Lit-BM-17, SPIKE; PMID 29897600, 31485071, 12453419, 16878130, 20452361, 20541251, 24235145, 24680668, 31544921, 36598580, 20210320]
8. Cbx1 activates A6KLN8 [BioGRID, DOMINO, HINT, HPRD, IntAct, Lit-BM-17, SIGNOR, SPIKE; PMID 11882902, 16415788, 11242053, 15960974, 20871592, 31518125, 15136563, 16622419, 26527279, 19111658]
9. A0A8I5ZUP3 activates A6KLN8 [BioGRID, HINT, HPRD, IntAct, SPIKE; PMID 27753532, 12842904, 15664198, 17353931, 19498464, 26167883, 29568061, 33961781, 11985607]
10. A6KCZ8 activates A6KLN8 [BioGRID, DOMINO, HINT, IntAct, Lit-BM-17, SIGNOR, SPIKE; PMID 16687578, 16415788, 19498464, 20011120, 20871592, 16622419, 25281560, 26527279, 19111658]
11. A0A8I5ZXM5 activates A6KLN8 [PhosphoPoint, PhosphoSite, SIGNOR, iPTMnet, phosphoELM; PMID 12082625, 14667408, 15108802, 15249581, 17938195, 12588998, 14583461, 12234980]
12. A0JPM8 activates A6KLN8 [DOMINO, HINT, IntAct, Lit-BM-17, SIGNOR, SPIKE; PMID 16415788, 20011120, 20871592, 24576085, 28223359, 15136563, 26527279, 19111658]
13. A6KLA6 activates A6KLN8 [BioGRID, HINT, SPIKE; PMID 20531378, 20208542, 20346720, 20421419, 20548336, 20622853, 26496610, 20210320]
14. Carm1 (Histone-arginine methyltransferase CARM1) activates A6KLN8 [BioGRID, HINT, SPIKE, dbPTM; PMID 15471871, 12498683, 17043108, 22451921, 28844863, 11751582, 15345777, 16497732]
15. Chek1 (Serine/threonine-protein kinase Chk1) inhibits A6KLN8 [PhosphoSite, SPIKE, dbPTM, iPTMnet; PMID 20948546, 21357687, 23844048, 18243098, 18451105, 20068082, 12560483, 18066052]
16. Ezh2 inhibits A6KLN8 [HINT, SPIKE; PMID 16224021, 16431907, 27121947, 33479123, 35013218, 15196462, 18022353]
17. Kat2a activates (majority of sources) or inhibits A6KLN8 [HINT, SIGNOR, SPIKE; PMID 14752096, 16287840, 18838386, 19103755, 34811519, 19407812, 20224553]
18. A0A8I6A0U8 inhibits A6KLN8 [BioGRID, HINT, HPRD, SPIKE; PMID 16409643, 11242053, 16449642, 16858404, 10949293, 19442252]
19. A6KGU5 activates A6KLN8 [BioGRID, HINT, SPIKE; PMID 22231400, 14559996, 15485929, 15670829, 35046516, 20084102]
20. Rps6ka5 inhibits (majority of sources) or activates A6KLN8 [Macrophage, PhosphoSite, SIGNOR, SPIKE, iPTMnet; PMID 18813292, 10464286, 14625384, 15994958, 20129940, 10469656]
21. Setd7 activates A6KLN8 [BioGRID, HINT, IntAct, Lit-BM-17, SPIKE; PMID 22403242, 11779497, 12540855, 15525938, 16415881, 18022353]
22. A6HGI0 activates A6KLN8 [PhosphoSite, SIGNOR; PMID 15846065, 17084365, 19187761, 20953165, 20705812]
23. Akt1 (RAC-alpha serine/threonine-protein kinase) acts on A6KLN8 [PhosphoSite; PMID 19363025, 22158034, 25553095, 25813038, 26175159]
24. Ehmt1 inhibits A6KLN8 [BioGRID, HINT, Lit-BM-17, SPIKE; PMID 20084102, 18264113, 20118233, 24082136, 19010785]
25. Jak2 (Tyrosine-protein kinase JAK2) activates A6KLN8 [PhosphoSite, SPIKE; PMID 19783980, 21156283, 27275536, 27799566, 32232334]
26. Kdm5c inhibits (majority of sources) or activates A6KLN8 [BioGRID, HINT, SIGNOR, SPIKE; PMID 17320160, 17320161, 17468742, 30246379, 17909537]
27. Setdb1 inhibits A6KLN8 [BioGRID, HINT, HPRD, SPIKE; PMID 11252719, 21243721, 29234025, 11791185, 11959841]
28. A6HV52 inhibits A6KLN8 [BioGRID, HINT, SPIKE; PMID 18079182, 18077460, 23349634, 17898714]
29. Kdm5a inhibits (majority of sources) or activates A6KLN8 [HINT, SIGNOR, SPIKE; PMID 33621062, 35866897, 30246379, 18483221]
30. Kdm6b activates (majority of sources) or inhibits A6KLN8 [HINT, SIGNOR, SPIKE; PMID 17713478, 29220567, 24561908, 20123895]
31. Prkca acts on A6KLN8 [PhosphoSite; PMID 20190764, 20228790, 25482560, 28784805]
32. Rps6ka3 inhibits (majority of sources) or activates A6KLN8 [BioGRID, PhosphoSite, SIGNOR, SPIKE, iPTMnet; PMID 10436156, 10464286, 14625384, 15994958]
33. Setd1a activates A6KLN8 [HINT, SPIKE; PMID 19410543, 23453808, 23870121, 18765639]
34. Setd2 activates A6KLN8 [BioGRID, HINT, SIGNOR, SPIKE; PMID 27528607, 16118227, 28256625, 18022353]
35. Sirt6 activates (majority of sources) or inhibits A6KLN8 [HINT, SPIKE; PMID 30374165, 16439206, 18337721, 19408108]
36. Vrk1 activates A6KLN8 [PhosphoSite, SIGNOR, Wang, iPTMnet, phosphoELM; PMID 12082625, 15108802, 15249581, 17938195]
37. A6KID6 inhibits (majority of sources) or activates A6KLN8 [HINT, SPIKE, Wang; PMID 12626569, 24722339, 18675384]
38. Ash1l activates A6KLN8 [BioGRID, HINT, SIGNOR, SPIKE; PMID 17923682, 21239497, 20068231]
39. Kat7 (Histone acetyltransferase KAT7) activates A6KLN8 [HINT, SPIKE; PMID 15963510, 29382722, 18022353]
40. Nsd1 acts on A6KLN8 [HINT, SPIKE; PMID 25494638, 26912663, 18022353]
41. Parp1 (Poly [ADP-ribose] polymerase 1) activates A6KLN8 [HINT, SPIKE; PMID 28190768, 32937373, 1429884]
42. Setd1b activates (majority of sources) or inhibits A6KLN8 [SIGNOR, SPIKE; PMID 32546566, 20210320, 8680430]
43. Sirt2 inhibits A6KLN8 [HINT, SPIKE; PMID 19270680, 19801601, 25897714]
44. A6IA85 activates A6KLN8 [SIGNOR, SPIKE; PMID 16603237, 18022353]
45. Aurkc activates A6KLN8 [PhosphoSite, SIGNOR, iPTMnet; PMID 12588998, 14583461]
46. Dot1l activates A6KLN8 [SIGNOR, SPIKE; PMID 12123582, 18022353]
47. Hdac3 inhibits (majority of sources) or activates A6KLN8 [SPIKE, Wang; PMID 16865259, 19442252]
48. Kdm3b inhibits A6KLN8 [SIGNOR, SPIKE; PMID 16603237, 18022353]
49. Kdm4c inhibits A6KLN8 [SIGNOR, SPIKE; PMID 29207681, 18022353]
50. Kdm4d (Lysine-specific demethylase 4D) acts on A6KLN8 [HINT, SPIKE; PMID 23219879, 18022353]
51. Kdm5b inhibits (majority of sources) or activates A6KLN8 [SIGNOR, SPIKE; PMID 30246379, 17909537]
52. Kmt2b activates A6KLN8 [SPIKE; PMID 18022353, 19219072]
53. Kmt2d activates A6KLN8 [SPIKE; PMID 18022353, 19219072]
54. Phf2 activates (majority of sources) or inhibits A6KLN8 [HINT, SIGNOR; PMID 20129925, 21532585]
55. Prkaca activates A6KLN8 [PhosphoSite, SPIKE; PMID 11749379, 9892015]
56. Rps6ka4 activates A6KLN8 [Macrophage, PhosphoSite, SPIKE; PMID 18813292, 12773393]
57. Setdb2 activates (majority of sources) or inhibits A6KLN8 [SIGNOR, SPIKE; PMID 20404330, 20133783]
58. Sirt7 (NAD-dependent protein deacetylase sirtuin-7) activates A6KLN8 [SIGNOR; PMID 22722849, 30653310]
59. A0A0G2K920 activates A6KLN8 [PhosphoSite, SIGNOR; PMID 11314006]
60. A0A8I5ZYM4 inhibits A6KLN8 [PhosphoSite, SIGNOR; PMID 18418385]
61. A0A8I6A1G8 acts on A6KLN8 [PhosphoSite, SIGNOR, iPTMnet; PMID 16407273]
62. A0A8I6A2T9 acts on A6KLN8 [PhosphoSite, SIGNOR, iPTMnet; PMID 12151336]
63. A0A8I6A306 inhibits A6KLN8 [SPIKE; PMID 19270680]
64. A0A8I6APA0 activates A6KLN8 [SPIKE; PMID 18022353]
65. A6JJR8 acts on A6KLN8 [SIGNOR, iPTMnet; PMID 20626350]
66. A6JM14 inhibits A6KLN8 [SPIKE; PMID 19442252]
67. Baz2b inhibits A6KLN8 [SIGNOR; PMID 31999386]
68. Chuk acts on A6KLN8 [PhosphoSite, SPIKE; PMID 16916935]
69. Clock activates A6KLN8 [SPIKE; PMID 18022353]
70. Ctsl (Procathepsin L) acts on A6KLN8 [SPIKE; PMID 18957203]
71. Dapk3 (Death-associated protein kinase 3) activates A6KLN8 [PhosphoPoint, PhosphoSite, Wang, iPTMnet, phosphoELM; PMID 12560483]
72. Egfr acts on A6KLN8 [PhosphoPoint, SPIKE; PMID 12577067]
73. Elp3 acts on A6KLN8 [SPIKE; PMID 18022353]
74. Gtf3c4 activates A6KLN8 [SPIKE; PMID 18022353]
75. Jmjd1c inhibits A6KLN8 [SIGNOR; PMID 32034158]
76. Kat5 activates A6KLN8 [SPIKE; PMID 10096020]
77. Kmt2e activates A6KLN8 [SPIKE; PMID 18022353]
78. Maml1 inhibits A6KLN8 [SIGNOR; PMID 17300219]
79. Ncoa2 activates A6KLN8 [SPIKE; PMID 18022353]
80. Ncoa3 activates A6KLN8 [SPIKE; PMID 18022353]
81. Padi4 (Protein-arginine deiminase type-4) inhibits A6KLN8 [SPIKE; PMID 15339660]
82. Pbk acts on A6KLN8 [PhosphoSite, SIGNOR, iPTMnet; PMID 16982762]
83. Pim1 (Serine/threonine-protein kinase pim-1) inhibits A6KLN8 [PhosphoSite, SIGNOR, iPTMnet; PMID 17643117]
84. Ppp1cc (Serine/threonine-protein phosphatase PP1-gamma catalytic subunit) acts on A6KLN8 [DEPOD; PMID 21514157]
85. Ppp2ca (Serine/threonine-protein phosphatase 2A catalytic subunit alpha isoform) acts on A6KLN8 [DEPOD; PMID 15880462]
86. Ppp2cal1 acts on A6KLN8 [DEPOD; PMID 15880462]
87. Ppp2cb (Serine/threonine-protein phosphatase 2A catalytic subunit beta isoform) acts on A6KLN8 [DEPOD; PMID 15880462]
88. Prdm2 inhibits A6KLN8 [SPIKE; PMID 18022353]
89. Prkcd activates A6KLN8 [PhosphoSite, SIGNOR, iPTMnet; PMID 19363025]
90. Smyd2 (N-lysine methyltransferase SMYD2) activates A6KLN8 [SPIKE; PMID 18065756]
91. Signalling regulators without a cited paper, each activates A6KLN8: A0A8I5ZS13, Hdac1, Hdac10, Hdac11, Hdac4, Hdac5, Hdac6, Hdac8, Hdac9 [Wang]; A0A8I6G2H8, H3-3b, H3f3bl2, H3f3c [KEGG-MEDICUS]; Cdk9, Smad4 [Cui2007, Wang]
92. Signalling regulators without a cited paper, each acts on A6KLN8: A0A8I6AM23, A6I0K5, Igf1r, Pkn1, Prkcb, Prkcq, Rock1 [PhosphoSite]; A6KRD4, Mapk15, Mapk6, Mapk7, Nlk, Nlkl1 [HPRD, phosphoELM]; D4A5V8, Mapk1, Mapk3, Mapk8 [HPRD, iPTMnet, phosphoELM]
93. A0A0G2JSI8 regulates transcription of A6KLN8 [HTRIdb; PMID 20610535]
94. E2f4 induces transcription of A6KLN8 [ENCODE-proximal, HTRI, HTRIdb, PAZAR, ReMap, DoRothEA confidence A; PMID 11799066]
95. Foxp3 regulates transcription of A6KLN8 [HTRIdb; PMID 20554955]
96. Tp53 (Cellular tumor antigen p53) induces transcription of A6KLN8 [HTRI, HTRIdb, DoRothEA confidence D; PMID 16980608]
97. Trim28 (Transcription intermediary factor 1-beta) regulates transcription of A6KLN8 [ENCODE-proximal, PAZAR; PMID 17542650]
98. Binding partners, no direction known: A0A0G2K557 [BioGRID, HINT; PMID 21167174, 23273982, 29846670, 32869745]; A6HL66 [DIP, Lit-BM-17, SPIKE; PMID 18927235, 25281560, 11242053]; A6HYX1 [HINT, HPRD; PMID 16362057, 21251613, 36797403]; A6IK16 [IntAct, Lit-BM-17; PMID 23275563, 32814053]; A6KB55 [BioGRID, HINT; PMID 16372014]; A6KIA1 [DOMINO, HINT, IntAct, Lit-BM-17, SPIKE; PMID 16415788, 27760318]; A6KLN8 [HINT, HPRD; PMID 15282608, 15951514, 18381289, 18571423, 20498094, 21812398, 24251097, 24311584, 24699735, 25613572, 26186914, 26188507, 26446621, 26573481, 26607036, 26837048, 26966247, 27358293, 27419055, 27841353, 27992841, 28139742, 28408607, 28534629, 29146919, 29643506, 30053102, 30392928, 31142837, 31186139, 31478581, 31588924, 31711756, 31775157, 31793981, 31848352, 31886770, 32327602, 32374876, 32470319, 32912999, 32958761, 33051594, 33073403, 33141820, 33238161, 33432055, 33574035, 33580188, 33590100, 34321665, 34354236, 34782608, 34919819, 35739357, 35754730, 36104563, 36166692, 36322721, 36435862, 36496390, 36714865, 36991118, 37120012, 37327775, 37384673, 37407816, 37460559, 37616371, 37624885, 37633270, 37718728, 37823591, 38052811, 38191828, 38242129, 38267599, 38331872, 38478295, 38495982, 38509361, 38519511, 38598631]; Aire [DOMINO, IntAct, Lit-BM-17, SPIKE; PMID 18292755]; Atrx [BioGRID, HINT, Lit-BM-17; PMID 21421568, 21666677, 21666679]; Bptf [HINT, SPIKE; PMID 16728978, 18042461, 16728976]; Brd4 [HINT, Lit-BM-17; PMID 19766566, 30554943]; Brd7 [HINT, InnateDB, SPIKE; PMID 12489984, 16265664]; Cbx7 [BioGRID, DIP, Lit-BM-17; PMID 16537902, 18927235]; Cdyl [DOMINO, IntAct, Lit-BM-17, SPIKE; PMID 16415788, 19808672]; Chaf1a [BioGRID, HINT, HPRD; PMID 22228774, 17081972, 19410545, 19498464, 26167883, 29568061, 37616371, 15664198]; Chaf1b [HINT, HPRD; PMID 15664198, 17081972, 19410545, 19498464, 26167883, 29568061, 33961781, 37616371]; Chd4 [HINT, Lit-BM-17; PMID 21278251, 24576085, 32251276, 26527279]; Dnajc9 [HINT, HuRI, IntAct; PMID 29568061, 32296183]; Dnmt3a [BioGRID, HINT, Lit-BM-17; PMID 19834512, 20223770, 26912663, 25281560]; Eed [BioGRID, HINT; PMID 17210640, 36351927]; Grb2 [DOMINO, SPIKE; PMID 12577067]; H4c2; Hist1h4m; H4c16 [DIP, HINT, IntAct, Wang; PMID 20498094, 20739937, 26167883, 14578449, 15951514, 18571423, 19498464, 21636898, 21812398, 22828868, 24251097, 24311584, 24699735, 26186914, 26188507, 26446621, 26573481, 26607036, 26694698, 26837048, 26966247, 27358293, 27419055, 27992841, 28139742, 28408607, 28534629, 29146919, 29643506, 29643509, 30053102, 30392928, 31142837, 31186139, 31478581, 31588924, 31711756, 31775157, 31793981, 31848352, 31886770, 32327602, 32350470, 32374876, 32911481, 32911482, 32912999, 32913000, 32958761, 33051594, 33073403, 33141820, 33238161, 33432055, 33574035, 33580188, 33589814, 33590100, 34321665, 34354236, 34782608, 34819355, 34919819, 35390161, 35581345, 35739357, 35754730, 36104361, 36104563, 36166692, 36322721, 36435862, 36490333, 36496390, 36610392, 36714865, 36797403, 36991118, 37120012, 37327775, 37384673, 37407816, 37460559, 37616371, 37624885, 37633270, 37718728, 37823591, 38052811, 38177667, 38191828, 38242129, 38267599, 38331872, 38418882, 38478295, 38495982, 38509361, 38519511, 38598631, 8598932, 25416956, 30021884]; Ing4 [BioGRID, DOMINO, HINT, Lit-BM-17, SPIKE; PMID 20705953, 32033221, 17157298, 18381289, 20053357, 31754246]; Kdm2b [BioGRID, HINT; PMID 17994099, 22825849, 31531877]; Kdm4a [BioGRID, DOMINO, HINT, IntAct, Lit-BM-17, SPIKE; PMID 16732292, 16415788, 16601153, 17589501, 22241642, 27841353, 34269483, 16603238]; L3mbtl1 [DOMINO, Lit-BM-17, SPIKE; PMID 16415788]; Lbr [BioGRID, HINT; PMID 22052904, 29568061]; Mcm2 [HINT, IntAct; PMID 26167883, 26186914, 33961781, 38478295]; Mecp2 [HINT, Lit-BM-17; PMID 12427740, 21278419]; Nasp [HINT, HPRD, HuRI, IntAct, SPIKE; PMID 20167597, 29568061, 33961781, 34819355, 16189514, 25416956, 31515488, 32296183]
99. Binding partners, no direction known: Nsd3 [BioGRID, HINT; PMID 33361816, 25494638, 26912663]; Phf20l1 [DOMINO, Lit-BM-17, SPIKE; PMID 16415788]; Rad51b [HPRD, SPIKE; PMID 14595808]; Sgf29 [IntAct, Lit-BM-17; PMID 21685874]; Taf1 [HINT, Lit-BM-17; PMID 14731392, 20393127]; Uhrf1 [BioGRID, HINT, HPRD, Lit-BM-17; PMID 22837395, 23022729, 31018966, 14993289, 17967883, 21489993, 21777816, 21808299, 22096602, 29506131, 30392931, 32609811, 36458887, 22294699]; Wdr5 [BioGRID, HINT, IntAct, Lit-BM-17, SPIKE; PMID 16600877, 16829959, 16829960, 16946699, 32207970, 15960974, 17041588, 22231400, 24788516, 25330109, 34144982, 25666610]; Ywhaz [HINT, IntAct, Lit-BM-17; PMID 16246723, 19766566, 25330109, 18418070]